# Fatty acid biosynthesis - Zymobacter palmae
KEGG pathway zpl00061
Organism: Zymobacter palmae (Prokaryotes > Bacteria > other Gammaproteobacteria > Zymobacter)
Projected from a reference pathway through KEGG orthologs, so not all of it need apply to this organism.
Class: Metabolism > Lipid metabolism

[Fatty acid biosynthesis, elongation (module M00083, complete in this genome)]
Step 1: Acetyl-[acyl-carrier protein] + Malonyl-[acyl-carrier protein] => Acetoacetyl-[acp]. Acetyl-[acyl-carrier protein] + Malonyl-[acyl-carrier protein] <=> Acetoacetyl-[acp] + CO2 + Acyl-carrier protein (R04355, EC 2.3.1.179, 2.3.1.41). Catalysed by 3-oxoacyl-[acyl-carrier-protein] synthase I: ZBT109_0346; 3-oxoacyl-[acyl-carrier-protein] synthase II: ZBT109_0367, ZBT109_0391, ZBT109_1978.
Step 2: Acetoacetyl-[acp] <=> (3R)-3-Hydroxybutanoyl-[acyl-carrier protein]. (3R)-3-Hydroxybutanoyl-[acyl-carrier protein] + NADP+ <=> Acetoacetyl-[acp] + NADPH + H+ (R04533, EC 1.1.1.100). Catalysed by 3-oxoacyl-[acyl-carrier protein] reductase: ZBT109_1299, ZBT109_1981, ZBT109_2455.
Step 3: (3R)-3-Hydroxybutanoyl-[acyl-carrier protein] <=> But-2-enoyl-[acyl-carrier protein]. (3R)-3-Hydroxybutanoyl-[acyl-carrier protein] <=> But-2-enoyl-[acyl-carrier protein] + H2O (R04428, EC 4.2.1.59). Catalysed by 3-hydroxyacyl-[acyl-carrier protein] dehydratase / trans-2-decenoyl-[acyl-carrier protein] isomerase: ZBT109_0347; 3-hydroxyacyl-[acyl-carrier-protein] dehydratase: ZBT109_0742.
Step 4: But-2-enoyl-[acyl-carrier protein] <=> Butyryl-[acp]. Butyryl-[acp] + NAD+ <=> But-2-enoyl-[acyl-carrier protein] + NADH + H+ (R04429, EC 1.3.1.9). Catalysed by enoyl-[acyl-carrier protein] reductase / trans-2-enoyl-CoA reductase (NAD+): ZBT109_2061.
Step 5: Butyryl-[acp] + Malonyl-[acyl-carrier protein] => 3-Oxohexanoyl-[acp]. Butyryl-[acp] + Malonyl-[acyl-carrier protein] <=> 3-Oxohexanoyl-[acp] + CO2 + Acyl-carrier protein (R04952, EC 2.3.1.179, 2.3.1.41). Catalysed by 3-oxoacyl-[acyl-carrier-protein] synthase I: ZBT109_0346; 3-oxoacyl-[acyl-carrier-protein] synthase II: ZBT109_0367, ZBT109_0391, ZBT109_1978.
Step 6: 3-Oxohexanoyl-[acp] <=> (3R)-3-Hydroxyhexanoyl-[acyl-carrier protein]. (3R)-3-Hydroxyhexanoyl-[acyl-carrier protein] + NADP+ <=> 3-Oxohexanoyl-[acp] + NADPH + H+ (R04953, EC 1.1.1.100). Catalysed by 3-oxoacyl-[acyl-carrier protein] reductase: ZBT109_1299, ZBT109_1981, ZBT109_2455.
Step 7: (3R)-3-Hydroxyhexanoyl-[acyl-carrier protein] <=> trans-Hex-2-enoyl-[acp]. (3R)-3-Hydroxyhexanoyl-[acyl-carrier protein] <=> trans-Hex-2-enoyl-[acp] + H2O (R04954, EC 4.2.1.59). Catalysed by 3-hydroxyacyl-[acyl-carrier protein] dehydratase / trans-2-decenoyl-[acyl-carrier protein] isomerase: ZBT109_0347; 3-hydroxyacyl-[acyl-carrier-protein] dehydratase: ZBT109_0742.
Step 8: trans-Hex-2-enoyl-[acp] <=> Hexanoyl-[acp]. Hexanoyl-[acp] + NAD+ <=> trans-Hex-2-enoyl-[acp] + NADH + H+ (R04955, EC 1.3.1.9). Catalysed by enoyl-[acyl-carrier protein] reductase / trans-2-enoyl-CoA reductase (NAD+): ZBT109_2061.
Step 9: Hexanoyl-[acp] + Malonyl-[acyl-carrier protein] => 3-Oxooctanoyl-[acp]. Hexanoyl-[acp] + Malonyl-[acyl-carrier protein] <=> 3-Oxooctanoyl-[acp] + CO2 + Acyl-carrier protein (R04957, EC 2.3.1.179, 2.3.1.41). Catalysed by 3-oxoacyl-[acyl-carrier-protein] synthase I: ZBT109_0346; 3-oxoacyl-[acyl-carrier-protein] synthase II: ZBT109_0367, ZBT109_0391, ZBT109_1978.
Step 10: 3-Oxooctanoyl-[acp] <=> (3R)-3-Hydroxyoctanoyl-[acyl-carrier protein]. (3R)-3-Hydroxyoctanoyl-[acyl-carrier protein] + NADP+ <=> 3-Oxooctanoyl-[acp] + NADPH + H+ (R04536, EC 1.1.1.100). Catalysed by 3-oxoacyl-[acyl-carrier protein] reductase: ZBT109_1299, ZBT109_1981, ZBT109_2455.
Step 11: (3R)-3-Hydroxyoctanoyl-[acyl-carrier protein] <=> trans-Oct-2-enoyl-[acp]. (3R)-3-Hydroxyoctanoyl-[acyl-carrier protein] <=> trans-Oct-2-enoyl-[acp] + H2O (R04537, EC 4.2.1.59). Catalysed by 3-hydroxyacyl-[acyl-carrier protein] dehydratase / trans-2-decenoyl-[acyl-carrier protein] isomerase: ZBT109_0347; 3-hydroxyacyl-[acyl-carrier-protein] dehydratase: ZBT109_0742.
Step 12: trans-Oct-2-enoyl-[acp] <=> Octanoyl-[acp]. Octanoyl-[acp] + NAD+ <=> trans-Oct-2-enoyl-[acp] + NADH + H+ (R04958, EC 1.3.1.9). Catalysed by enoyl-[acyl-carrier protein] reductase / trans-2-enoyl-CoA reductase (NAD+): ZBT109_2061.
Step 13: Octanoyl-[acp] + Malonyl-[acyl-carrier protein] => 3-Oxodecanoyl-[acp]. Octanoyl-[acp] + Malonyl-[acyl-carrier protein] <=> 3-Oxodecanoyl-[acp] + CO2 + Acyl-carrier protein (R04960, EC 2.3.1.179, 2.3.1.41). Catalysed by 3-oxoacyl-[acyl-carrier-protein] synthase I: ZBT109_0346; 3-oxoacyl-[acyl-carrier-protein] synthase II: ZBT109_0367, ZBT109_0391, ZBT109_1978.
Step 14: 3-Oxodecanoyl-[acp] <=> (3R)-3-Hydroxydecanoyl-[acyl-carrier protein]. (3R)-3-Hydroxydecanoyl-[acyl-carrier protein] + NADP+ <=> 3-Oxodecanoyl-[acp] + NADPH (R04534, EC 1.1.1.100). Catalysed by 3-oxoacyl-[acyl-carrier protein] reductase: ZBT109_1299, ZBT109_1981, ZBT109_2455.
Step 15: (3R)-3-Hydroxydecanoyl-[acyl-carrier protein] <=> trans-Dec-2-enoyl-[acp]. (3R)-3-Hydroxydecanoyl-[acyl-carrier protein] <=> trans-Dec-2-enoyl-[acp] + H2O (R04535, EC 4.2.1.59). Catalysed by 3-hydroxyacyl-[acyl-carrier protein] dehydratase / trans-2-decenoyl-[acyl-carrier protein] isomerase: ZBT109_0347; 3-hydroxyacyl-[acyl-carrier-protein] dehydratase: ZBT109_0742.
Step 16: trans-Dec-2-enoyl-[acp] <=> Decanoyl-[acp]. Decanoyl-[acp] + NAD+ <=> trans-Dec-2-enoyl-[acp] + NADH + H+ (R04961, EC 1.3.1.9). Catalysed by enoyl-[acyl-carrier protein] reductase / trans-2-enoyl-CoA reductase (NAD+): ZBT109_2061.
Step 17: Decanoyl-[acp] + Malonyl-[acyl-carrier protein] => 3-Oxododecanoyl-[acp]. Decanoyl-[acp] + Malonyl-[acyl-carrier protein] <=> 3-Oxododecanoyl-[acp] + CO2 + Acyl-carrier protein (R04963, EC 2.3.1.179, 2.3.1.41). Catalysed by 3-oxoacyl-[acyl-carrier-protein] synthase I: ZBT109_0346; 3-oxoacyl-[acyl-carrier-protein] synthase II: ZBT109_0367, ZBT109_0391, ZBT109_1978.
Step 18: 3-Oxododecanoyl-[acp] <=> (3R)-3-Hydroxydodecanoyl-[acyl-carrier protein]. (3R)-3-Hydroxydodecanoyl-[acyl-carrier protein] + NADP+ <=> 3-Oxododecanoyl-[acp] + NADPH + H+ (R04964, EC 1.1.1.100). Catalysed by 3-oxoacyl-[acyl-carrier protein] reductase: ZBT109_1299, ZBT109_1981, ZBT109_2455.
Step 19: (3R)-3-Hydroxydodecanoyl-[acyl-carrier protein] <=> trans-Dodec-2-enoyl-[acp]. (3R)-3-Hydroxydodecanoyl-[acyl-carrier protein] <=> trans-Dodec-2-enoyl-[acp] + H2O (R04965, EC 4.2.1.59). Catalysed by 3-hydroxyacyl-[acyl-carrier protein] dehydratase / trans-2-decenoyl-[acyl-carrier protein] isomerase: ZBT109_0347; 3-hydroxyacyl-[acyl-carrier-protein] dehydratase: ZBT109_0742.
Step 20: trans-Dodec-2-enoyl-[acp] <=> Dodecanoyl-[acyl-carrier protein]. Dodecanoyl-[acyl-carrier protein] + NAD+ <=> trans-Dodec-2-enoyl-[acp] + NADH + H+ (R04724, EC 1.3.1.9). Catalysed by enoyl-[acyl-carrier protein] reductase / trans-2-enoyl-CoA reductase (NAD+): ZBT109_2061.
Step 21: Dodecanoyl-[acyl-carrier protein] + Malonyl-[acyl-carrier protein] => 3-Oxotetradecanoyl-[acp]. Dodecanoyl-[acyl-carrier protein] + Malonyl-[acyl-carrier protein] <=> 3-Oxotetradecanoyl-[acp] + CO2 + Acyl-carrier protein (R04726, EC 2.3.1.179, 2.3.1.41). Catalysed by 3-oxoacyl-[acyl-carrier-protein] synthase I: ZBT109_0346; 3-oxoacyl-[acyl-carrier-protein] synthase II: ZBT109_0367, ZBT109_0391, ZBT109_1978.
Step 22: 3-Oxotetradecanoyl-[acp] <=> (3R)-3-Hydroxytetradecanoyl-[acyl-carrier protein]. (3R)-3-Hydroxytetradecanoyl-[acyl-carrier protein] + NADP+ <=> 3-Oxotetradecanoyl-[acp] + NADPH + H+ (R04566, EC 1.1.1.100). Catalysed by 3-oxoacyl-[acyl-carrier protein] reductase: ZBT109_1299, ZBT109_1981, ZBT109_2455.
Step 23: (3R)-3-Hydroxytetradecanoyl-[acyl-carrier protein] <=> trans-Tetradec-2-enoyl-[acp]. (3R)-3-Hydroxytetradecanoyl-[acyl-carrier protein] <=> trans-Tetradec-2-enoyl-[acp] + H2O (R04568, EC 4.2.1.59). Catalysed by 3-hydroxyacyl-[acyl-carrier protein] dehydratase / trans-2-decenoyl-[acyl-carrier protein] isomerase: ZBT109_0347; 3-hydroxyacyl-[acyl-carrier-protein] dehydratase: ZBT109_0742.
Step 24: trans-Tetradec-2-enoyl-[acp] <=> Tetradecanoyl-[acp]. Tetradecanoyl-[acp] + NAD+ <=> trans-Tetradec-2-enoyl-[acp] + NADH + H+ (R04966, EC 1.3.1.9). Catalysed by enoyl-[acyl-carrier protein] reductase / trans-2-enoyl-CoA reductase (NAD+): ZBT109_2061.
Step 25: Tetradecanoyl-[acp] + Malonyl-[acyl-carrier protein] => 3-Oxohexadecanoyl-[acp]. Tetradecanoyl-[acp] + Malonyl-[acyl-carrier protein] <=> 3-Oxohexadecanoyl-[acp] + CO2 + Acyl-carrier protein (R04968, EC 2.3.1.179, 2.3.1.41). Catalysed by 3-oxoacyl-[acyl-carrier-protein] synthase I: ZBT109_0346; 3-oxoacyl-[acyl-carrier-protein] synthase II: ZBT109_0367, ZBT109_0391, ZBT109_1978.
Step 26: 3-Oxohexadecanoyl-[acp] <=> (3R)-3-Hydroxypalmitoyl-[acyl-carrier protein]. (3R)-3-Hydroxypalmitoyl-[acyl-carrier protein] + NADP+ <=> 3-Oxohexadecanoyl-[acp] + NADPH + H+ (R04543, EC 1.1.1.100). Catalysed by 3-oxoacyl-[acyl-carrier protein] reductase: ZBT109_1299, ZBT109_1981, ZBT109_2455.
Step 27: (3R)-3-Hydroxypalmitoyl-[acyl-carrier protein] <=> trans-Hexadec-2-enoyl-[acp]. (3R)-3-Hydroxypalmitoyl-[acyl-carrier protein] <=> trans-Hexadec-2-enoyl-[acp] + H2O (R04544, EC 4.2.1.59). Catalysed by 3-hydroxyacyl-[acyl-carrier protein] dehydratase / trans-2-decenoyl-[acyl-carrier protein] isomerase: ZBT109_0347; 3-hydroxyacyl-[acyl-carrier-protein] dehydratase: ZBT109_0742.
Step 28: trans-Hexadec-2-enoyl-[acp] <=> Hexadecanoyl-[acp]. Hexadecanoyl-[acp] + NAD+ <=> trans-Hexadec-2-enoyl-[acp] + NADH + H+ (R04969, EC 1.3.1.9). Catalysed by enoyl-[acyl-carrier protein] reductase / trans-2-enoyl-CoA reductase (NAD+): ZBT109_2061.

[Fatty acid biosynthesis, initiation (module M00082, complete in this genome)]
Step 1: Acetyl-CoA <=> Malonyl-CoA. ATP + Acetyl-CoA + HCO3- <=> ADP + Orthophosphate + Malonyl-CoA (R00742, EC 6.4.1.2). Catalysed by acetyl-CoA carboxylase, biotin carboxylase subunit: ZBT109_1432; acetyl-CoA carboxylase carboxyl transferase subunit alpha: ZBT109_0749; acetyl-CoA carboxylase carboxyl transferase subunit beta: ZBT109_1139; acetyl-CoA carboxylase biotin carboxyl carrier protein: ZBT109_1431.
Step 2: Malonyl-CoA => Malonyl-[acyl-carrier protein]. Malonyl-CoA + Acyl-carrier protein <=> CoA + Malonyl-[acyl-carrier protein] (R01626, EC 2.3.1.39). Catalysed by [acyl-carrier-protein] S-malonyltransferase: ZBT109_1982.
Step 3: From the substrate of step 1: Acetyl-CoA => Acetyl-[acyl-carrier protein]. Reaction R01624. No gene is listed for this step.
Step 4: Acetyl-[acyl-carrier protein] + Malonyl-[acyl-carrier protein] => Acetoacetyl-[acp]. Reaction R04355 (ZBT109_0346, ZBT109_0367, ZBT109_0391, ZBT109_1978), as in step 1 of module M00083.
Alternative to steps 3-4: Acetyl-CoA + Malonyl-[acyl-carrier protein] => Acetoacetyl-[acp]. Acetyl-CoA + Malonyl-[acyl-carrier protein] <=> Acetoacetyl-[acp] + CoA + CO2 (R10707, EC 2.3.1.180). Catalysed by acetoacetyl-[acyl-carrier protein] synthase: ZBT109_2308.

[Further reactions]
Acyl-[acyl-carrier protein] + Malonyl-[acyl-carrier protein] => 3-Oxoacyl-[acyl-carrier protein]. Acyl-[acyl-carrier protein] + Malonyl-[acyl-carrier protein] <=> 3-Oxoacyl-[acyl-carrier protein] + CO2 + Acyl-carrier protein (R02768, EC 2.3.1.179, 2.3.1.41). Catalysed by 3-oxoacyl-[acyl-carrier-protein] synthase I: ZBT109_0346; 3-oxoacyl-[acyl-carrier-protein] synthase II: ZBT109_0367, ZBT109_0391, ZBT109_1978.
3-Oxoacyl-[acyl-carrier protein] <=> (3R)-3-Hydroxyacyl-[acyl-carrier protein]. (3R)-3-Hydroxyacyl-[acyl-carrier protein] + NADP+ <=> 3-Oxoacyl-[acyl-carrier protein] + NADPH + H+ (R02767, EC 1.1.1.100). Catalysed by 3-oxoacyl-[acyl-carrier protein] reductase: ZBT109_1299, ZBT109_1981, ZBT109_2455.
(3R)-3-Hydroxyacyl-[acyl-carrier protein] <=> trans-2,3-Dehydroacyl-[acyl-carrier protein]. (3R)-3-Hydroxyacyl-[acyl-carrier protein] <=> trans-2,3-Dehydroacyl-[acyl-carrier protein] + H2O (R10208, EC 4.2.1.59). Catalysed by 3-hydroxyacyl-[acyl-carrier protein] dehydratase / trans-2-decenoyl-[acyl-carrier protein] isomerase: ZBT109_0347; 3-hydroxyacyl-[acyl-carrier-protein] dehydratase: ZBT109_0742.
trans-2,3-Dehydroacyl-[acyl-carrier protein] <=> Acyl-[acyl-carrier protein]. Acyl-[acyl-carrier protein] + NAD+ <=> trans-2,3-Dehydroacyl-[acyl-carrier protein] + NADH + H+ (R01403, EC 1.3.1.9). Catalysed by enoyl-[acyl-carrier protein] reductase / trans-2-enoyl-CoA reductase (NAD+): ZBT109_2061.
Hexadecanoyl-[acp] + Malonyl-[acyl-carrier protein] => 3-Oxostearoyl-[acp]. Hexadecanoyl-[acp] + Malonyl-[acyl-carrier protein] <=> 3-Oxostearoyl-[acp] + Acyl-carrier protein + CO2 (R07762, EC 2.3.1.179, 2.3.1.41). Catalysed by 3-oxoacyl-[acyl-carrier-protein] synthase I: ZBT109_0346; 3-oxoacyl-[acyl-carrier-protein] synthase II: ZBT109_0367, ZBT109_0391, ZBT109_1978.
3-Oxostearoyl-[acp] <=> (3R)-3-Hydroxyoctadecanoyl-[acyl-carrier protein]. 3-Oxostearoyl-[acp] + NADPH + H+ <=> (3R)-3-Hydroxyoctadecanoyl-[acyl-carrier protein] + NADP+ (R07763, EC 1.1.1.100). Catalysed by 3-oxoacyl-[acyl-carrier protein] reductase: ZBT109_1299, ZBT109_1981, ZBT109_2455.
(3R)-3-Hydroxyoctadecanoyl-[acyl-carrier protein] <=> (2E)-Octadecenoyl-[acp]. (3R)-3-Hydroxyoctadecanoyl-[acyl-carrier protein] <=> (2E)-Octadecenoyl-[acp] + H2O (R07764, EC 2.3.1.-, 4.2.1.-). Catalysed by 3-hydroxyacyl-[acyl-carrier-protein] dehydratase: ZBT109_0742.
trans-Dec-2-enoyl-[acp] <=> cis-Dec-3-enoyl-[acp] (R07639, EC 5.3.3.14). Catalysed by 3-hydroxyacyl-[acyl-carrier protein] dehydratase / trans-2-decenoyl-[acyl-carrier protein] isomerase: ZBT109_0347.

[Other genes on the map]
ZBT109_0369: acyl carrier protein [K02078]
ZBT109_1980: acyl carrier protein [K02078]

[Modules complete in this genome]
Fatty acid biosynthesis, initiation (M00082)
Fatty acid biosynthesis, elongation (M00083)
